One subsystem of EMBL GEMs Mycetocola saprophilus NRRL B 24119, a genome-scale metabolic model of Mycetocola saprophilus NRRL B 24119: 4 reactions and 1 gene.
The model file names no subsystems; reactions are grouped by the subsystem or pathway that their identifiers have in BiGG, VMH, KEGG or MetaCyc, so a group may be only a fragment of its pathway.

1. Nicotinamide ribonucleotide phosphohydrolase, EC 3.1.3.5
   H2O + NMN => Phosphate + N Ribosylnicotinamide C11H15N2O5  (cytosol)
   Genes: WP_051701703.1

2. Purine nucleoside phosphorylase, EC 2.4.2.1
   Phosphate + N Ribosylnicotinamide C11H15N2O5 <=> H+ + Nicotinamide + Alpha-D-Ribose 1-phosphate  (cytosol)

3. Nucleotide phosphatase, EC 2.4.2.1
   H+ + Nicotinate + Alpha-D-Ribose 1-phosphate => Phosphate + Nicotinate D-ribonucleoside  (cytosol)

4. Nicotinate D-ribonucleotide synthase (ATP), EC 2.7.1.173
   ATP + Nicotinate D-ribonucleoside => ADP + H+ + Nicotinate D-ribonucleotide  (cytosol)
   Genes: WP_051701703.1

Subsystem: NAD Metabolism